Organism: Utricularia gibba
Source: MapMan bin assignment (PLAZA 5.0)

Genes assigned to this bin (1):
- unitig_8.g3121

MapMan bin: Multi-process regulation > Programmed Cell Death (PCD) system > LSD-interacting PCD regulatory protein (GILP)
Identifier: 27.2.2
Parent bin: Multi-process regulation > Programmed Cell Death (PCD) system
